A KEGG organism pathway
Organism: Deinococcus rubellus (Prokaryotes > Bacteria > Deinococcota > Deinococcus)
Genes are placed on KEGG's reference pathway by orthology. The organism may not use every step.

Reaction sequence 1 (genes listed for only part of it):
1. Palmitoyl-CoA => trans-Hexadec-2-enoyl-CoA. Palmitoyl-CoA + FAD <=> trans-Hexadec-2-enoyl-CoA + FADH2 (R01279, EC 1.3.8.7). Catalysed by acyl-CoA dehydrogenase: N0D28_08790.
2. trans-Hexadec-2-enoyl-CoA <=> (S)-3-Hydroxyhexadecanoyl-CoA. Reaction R04738. No gene is listed for this step.
3. (S)-3-Hydroxyhexadecanoyl-CoA <=> 3-Oxopalmitoyl-CoA. (S)-3-Hydroxyhexadecanoyl-CoA + NAD+ <=> 3-Oxopalmitoyl-CoA + NADH + H+ (R04737, EC 1.1.1.35). Catalysed by 3-hydroxyacyl-CoA dehydrogenase: N0D28_14620, N0D28_14865.
4. 3-Oxopalmitoyl-CoA <=> Tetradecanoyl-CoA + Acetyl-CoA. Tetradecanoyl-CoA + Acetyl-CoA <=> CoA + 3-Oxopalmitoyl-CoA (R03991, EC 2.3.1.16). Catalysed by acetyl-CoA acyltransferase: N0D28_14605, N0D28_14855.
5. Tetradecanoyl-CoA => trans-Tetradec-2-enoyl-CoA. Tetradecanoyl-CoA + FAD <=> trans-Tetradec-2-enoyl-CoA + FADH2 (R03990, EC 1.3.8.7). Catalysed by acyl-CoA dehydrogenase: N0D28_08790.
6. trans-Tetradec-2-enoyl-CoA <=> (S)-3-Hydroxytetradecanoyl-CoA. Reaction R04740. No gene is listed for this step.
7. (S)-3-Hydroxytetradecanoyl-CoA <=> 3-Oxotetradecanoyl-CoA. (S)-3-Hydroxytetradecanoyl-CoA + NAD+ <=> 3-Oxotetradecanoyl-CoA + NADH (R04739, EC 1.1.1.35). Catalysed by 3-hydroxyacyl-CoA dehydrogenase: N0D28_14620, N0D28_14865.
8. 3-Oxotetradecanoyl-CoA <=> Lauroyl-CoA + Acetyl-CoA. Lauroyl-CoA + Acetyl-CoA <=> CoA + 3-Oxotetradecanoyl-CoA (R03858, EC 2.3.1.16). Catalysed by acetyl-CoA acyltransferase: N0D28_14605, N0D28_14855.
9. Lauroyl-CoA => 2-trans-Dodecenoyl-CoA. Lauroyl-CoA + FAD <=> 2-trans-Dodecenoyl-CoA + FADH2 (R03857, EC 1.3.8.7). Catalysed by acyl-CoA dehydrogenase: N0D28_08790.
10. 2-trans-Dodecenoyl-CoA <=> (S)-3-Hydroxydodecanoyl-CoA. Reaction R04170. No gene is listed for this step.
11. (S)-3-Hydroxydodecanoyl-CoA <=> 3-Oxododecanoyl-CoA. (S)-3-Hydroxydodecanoyl-CoA + NAD+ <=> 3-Oxododecanoyl-CoA + NADH + H+ (R04741, EC 1.1.1.35). Catalysed by 3-hydroxyacyl-CoA dehydrogenase: N0D28_14620, N0D28_14865.
12. 3-Oxododecanoyl-CoA <=> Decanoyl-CoA + Acetyl-CoA. Decanoyl-CoA + Acetyl-CoA <=> CoA + 3-Oxododecanoyl-CoA (R04742, EC 2.3.1.16). Catalysed by acetyl-CoA acyltransferase: N0D28_14605, N0D28_14855.
13. Decanoyl-CoA => trans-Dec-2-enoyl-CoA. Decanoyl-CoA + FAD <=> trans-Dec-2-enoyl-CoA + FADH2 (R04754, EC 1.3.8.7). Catalysed by acyl-CoA dehydrogenase: N0D28_08790.
14. trans-Dec-2-enoyl-CoA <=> (S)-Hydroxydecanoyl-CoA. Reaction R04744. No gene is listed for this step.
15. (S)-Hydroxydecanoyl-CoA <=> 3-Oxodecanoyl-CoA. (S)-Hydroxydecanoyl-CoA + NAD+ <=> 3-Oxodecanoyl-CoA + NADH + H+ (R04743, EC 1.1.1.35). Catalysed by 3-hydroxyacyl-CoA dehydrogenase: N0D28_14620, N0D28_14865.
16. 3-Oxodecanoyl-CoA <=> Octanoyl-CoA + Acetyl-CoA. Octanoyl-CoA + Acetyl-CoA <=> CoA + 3-Oxodecanoyl-CoA (R03778, EC 2.3.1.16). Catalysed by acetyl-CoA acyltransferase: N0D28_14605, N0D28_14855.
17. Octanoyl-CoA => trans-Oct-2-enoyl-CoA. Octanoyl-CoA + FAD <=> trans-Oct-2-enoyl-CoA + FADH2 (R03777, EC 1.3.8.7). Catalysed by acyl-CoA dehydrogenase: N0D28_08790.
18. trans-Oct-2-enoyl-CoA <=> (S)-3-Hydroxyoctanoyl-CoA. Reaction R04746. No gene is listed for this step.
19. (S)-3-Hydroxyoctanoyl-CoA <=> 3-Oxooctanoyl-CoA. (S)-3-Hydroxyoctanoyl-CoA + NAD+ <=> 3-Oxooctanoyl-CoA + NADH + H+ (R04745, EC 1.1.1.35). Catalysed by 3-hydroxyacyl-CoA dehydrogenase: N0D28_14620, N0D28_14865.
20. 3-Oxooctanoyl-CoA <=> Hexanoyl-CoA + Acetyl-CoA. Hexanoyl-CoA + Acetyl-CoA <=> CoA + 3-Oxooctanoyl-CoA (R04747, EC 2.3.1.16). Catalysed by acetyl-CoA acyltransferase: N0D28_14605, N0D28_14855.
21. Hexanoyl-CoA => trans-Hex-2-enoyl-CoA. Hexanoyl-CoA + FAD <=> trans-Hex-2-enoyl-CoA + FADH2 (R04751, EC 1.3.8.7). Catalysed by acyl-CoA dehydrogenase: N0D28_08790.
22. trans-Hex-2-enoyl-CoA <=> (S)-Hydroxyhexanoyl-CoA. Reaction R04749. No gene is listed for this step.
23. (S)-Hydroxyhexanoyl-CoA <=> 3-Oxohexanoyl-CoA. (S)-Hydroxyhexanoyl-CoA + NAD+ <=> 3-Oxohexanoyl-CoA + NADH + H+ (R04748, EC 1.1.1.35). Catalysed by 3-hydroxyacyl-CoA dehydrogenase: N0D28_14620, N0D28_14865.
24. 3-Oxohexanoyl-CoA <=> Butanoyl-CoA + Acetyl-CoA. Acetyl-CoA + Butanoyl-CoA <=> CoA + 3-Oxohexanoyl-CoA (R01177, EC 2.3.1.16). Catalysed by acetyl-CoA acyltransferase: N0D28_14605, N0D28_14855.
25. Butanoyl-CoA => Crotonoyl-CoA. Butanoyl-CoA + FAD <=> FADH2 + Crotonoyl-CoA (R01175, EC 1.3.8.7). Catalysed by acyl-CoA dehydrogenase: N0D28_08790.
26. Crotonoyl-CoA <=> (S)-3-Hydroxybutanoyl-CoA. Reaction R03026. No gene is listed for this step.
27. (S)-3-Hydroxybutanoyl-CoA <=> Acetoacetyl-CoA. (S)-3-Hydroxybutanoyl-CoA + NAD+ <=> Acetoacetyl-CoA + NADH + H+ (R01975, EC 1.1.1.35). Catalysed by 3-hydroxyacyl-CoA dehydrogenase: N0D28_14620, N0D28_14865.
28. Acetoacetyl-CoA <=> Acetyl-CoA. 2 Acetyl-CoA <=> CoA + Acetoacetyl-CoA (R00238, EC 2.3.1.16). Catalysed by acetyl-CoA acyltransferase: N0D28_14605, N0D28_14855.

Further reactions:
  Hexadecanoic acid <=> Palmitoyl-CoA. ATP + Hexadecanoic acid + CoA <=> AMP + Palmitoyl-CoA + Diphosphate (R01280, EC 6.2.1.3). Catalysed by long-chain-fatty-acid---CoA ligase: N0D28_02085.
  Glutaryl-CoA => Crotonoyl-CoA. Glutaryl-CoA + FAD <=> FADH2 + Crotonoyl-CoA + CO2 (R02487, EC 1.3.8.6). Catalysed by glutaryl-CoA dehydrogenase: N0D28_11335.

Name of this pathway: Fatty acid degradation - Deinococcus rubellus
KEGG pathway drb00071
Class: Metabolism > Lipid metabolism

Modules complete in this genome:
  beta-Oxidation, acyl-CoA synthesis (M00086)
